Lipoprotein biosynthesis (N-acyl transfer) in Paraglaciecola arctica BSs20135

Class: Protein modification. Proteins placed by automatic annotation (unreviewed entries).

Member: apolipoprotein N-acyltransferase (EC 2.3.1.269). Genes: lnt (GARC_0241, K6YKS0)
  N-terminal S-1,2-diacyl-sn-glyceryl-L-cysteinyl-[lipoprotein] + a glycerophospholipid = N-acyl-S-1,2-diacyl-sn-glyceryl-L-cysteinyl-[lipoprotein] + a 2-acyl-sn-glycero-3-phospholipid + H(+) [RHEA:48228]
